RNA polymerase in Spirochaeta africana DSM 8902

Genome GCF_000242595.2 (Spirochaetota); 7 of 16 orthologous groups present.

- RpoA, DNA-directed RNA polymerase, alpha subunit/40 kD subunit (COG0202): SPIAF_RS02905 (WP_014454675.1, 355 aa)
- RpoB, DNA-directed RNA polymerase, beta subunit/140 kD subunit (COG0085): SPIAF_RS02765 (WP_014454646.1, 1166 aa)
- RpoC, DNA-directed RNA polymerase, beta' subunit/160 kD subunit (COG0086): SPIAF_RS02770 (WP_014454647.1, 1418 aa)
- RpoD, DNA-directed RNA polymerase, sigma subunit (sigma70/sigma32) (COG0568): SPIAF_RS03020 (WP_014454697.1, 288 aa), SPIAF_RS07405 (WP_014455544.1, 590 aa), SPIAF_RS09195 (WP_014455898.1, 314 aa), SPIAF_RS09415 (WP_014455938.1, 279 aa)
- RpoE, DNA-directed RNA polymerase specialized sigma subunit, sigma24 family (COG1595): SPIAF_RS07220 (WP_014455511.1, 160 aa), SPIAF_RS12335 (WP_245534685.1, 151 aa)
- RpoN, DNA-directed RNA polymerase specialized sigma subunit, sigma54 homolog (COG1508): SPIAF_RS13250 (WP_014456679.1, 456 aa)
- FliA, DNA-directed RNA polymerase specialized sigma subunit (COG1191): SPIAF_RS10310 (WP_014456112.1, 262 aa)
Not found in this genome: RpoE (COG3343), RpoEps (COG5503), RpoF (COG1460), RpoZ (COG1758), RPB5 (COG2012), RPB7 (COG1095), RPB9 (COG1594), RPB11 (COG1761), RPC10 (COG1996)
